Organism: Atopobium deltae. Proteins placed by automatic annotation (unreviewed entries).

Sub-pathway: UDP-N-acetyl-alpha-D-glucosamine from N-acetyl-alpha-D-glucosamine 1-phosphate
Step 1 of 1: UDP-N-acetylglucosamine diphosphorylase (EC 2.7.7.23); glucosamine-1-phosphate N-acetyltransferase (EC 2.3.1.157). Genes: glmU (HMPREF3192_01347, A0A133XPX6)
  N-acetyl-alpha-D-glucosamine 1-phosphate + UTP + H(+) = UDP-N-acetyl-alpha-D-glucosamine + diphosphate [RHEA:13509]
  alpha-D-glucosamine 1-phosphate + acetyl-CoA = N-acetyl-alpha-D-glucosamine 1-phosphate + CoA + H(+) [RHEA:13725]

Pathway: UDP-N-acetyl-alpha-D-glucosamine biosynthesis (nucleotide-sugar biosynthesis) in Atopobium deltae.
